DTDP-L-rhamnose biosynthesis in Amedibacillus dolichus

Class: Carbohydrate biosynthesis. Proteins placed by automatic annotation (unreviewed entries).

Member: dTDP-4-dehydrorhamnose 3,5-epimerase (EC 5.1.3.13). Genes: rfbC (DWZ83_09625, A0A415P1F6)
  dTDP-4-dehydro-6-deoxy-alpha-D-glucose = dTDP-4-dehydro-beta-L-rhamnose [RHEA:16969]
Other members. Genes: rfbD (DWZ83_09635, A0A415P197)
